Mannan Metabolism in Fulvivirga imtechensis AK7
Subsystem of EMBL GEMs Fulvivirga imtechensis AK7, a genome-scale metabolic model of Fulvivirga imtechensis AK7. It holds 3 reactions and 1 gene.
The model file names no subsystems; reactions are grouped by the subsystem or pathway that their identifiers have in BiGG, VMH, KEGG or MetaCyc, so a group may be only a fragment of its pathway.

1. Mannase (MANA3)
   H2O + Mannotetraose -> D-Mannose + Mannotriose (beta-1,4)  (cytosol)
   Genes: WP_009579341.1

2. Mannase (MANA2)
   H2O + Mannotriose (beta-1,4) -> D-Mannose + Mannobiose (beta-1,4)  (cytosol)
   Genes: WP_009579341.1

3. Mannase (MANA1)
   H2O + Mannobiose (beta-1,4) -> 2 D-Mannose  (cytosol)
   Genes: WP_009579341.1